Alpha-ribazole biosynthesis in Rubrimonas cliftonensis

Class: Nucleoside biosynthesis. Proteins placed by automatic annotation (unreviewed entries).

Sub-pathway: alpha-ribazole from 5,6-dimethylbenzimidazole
Step 1 of 2: nicotinate-nucleotide--dimethylbenzimidazole phosphoribosyltransferase (EC 2.4.2.21). Genes: cobT (SAMN05444370_10311, A0A1H3YBY4)
  5,6-dimethylbenzimidazole + nicotinate beta-D-ribonucleotide = alpha-ribazole 5'-phosphate + nicotinate + H(+) [RHEA:11196]
